EMBL GEMs Zhouia amylolytica CGMCC 1 6114: Sulfur metabolism
Organism: Zhouia amylolytica CGMCC 1 6114
3 reactions and 1 gene.
The model file names no subsystems; reactions are grouped by the subsystem or pathway that their identifiers have in BiGG, VMH, KEGG or MetaCyc, so a group may be only a fragment of its pathway.

1. FMNH2 dependent monooxygenase
   Reduced FMN + O2 + Taurine → Aminoacetaldehyde + FMN + H+ + H2O + Sulfite  (cytosol)

2. Aminoacetaldehyde oxidation
   Aminoacetaldehyde + H2O + Nicotinamide adenine dinucleotide → Glycine + 2 H+ + Nicotinamide adenine dinucleotide - reduced  (cytosol)
   Genes: WP_038263522.1

3. Thiosulfate Reductase, EC 2.8.1.3
   2 Reduced glutathione + Thiosulfate ⇌ Oxidized glutathione + Hydrogen sulfide + Sulfite  (cytosol)